Organism: Ceratophyllum demersum
Source: MapMan bin assignment (PLAZA 5.0)

Genes assigned to this bin (2):
- CDE10G0249
- CDE10G0865

MapMan bin: Multi-process regulation > phosphatidylinositol and inositol phosphate system > biosynthesis > myo-inositol-1-phosphate synthase (MIPS)
Identifier: 27.5.1.3
Parent bin: Multi-process regulation > phosphatidylinositol and inositol phosphate system > biosynthesis
